A KEGG organism pathway
Organism: Streptomyces spinosirectus (Prokaryotes > Bacteria > Actinomycetota > Streptomyces)
Derived from the reference map by orthology, which does not show that the pathway is active here.

[Reactions]
* L-Methionine => S-Adenosyl-L-methionine. Orthophosphate + Diphosphate + S-Adenosyl-L-methionine <=> ATP + L-Methionine + H2O (R00177, EC 2.5.1.6). Catalysed by S-adenosylmethionine synthetase: metK (LXH13_07280).
* cis-beta-D-Glucosyl-2-hydroxycinnamate => cis-2-Hydroxycinnamate. cis-beta-D-Glucosyl-2-hydroxycinnamate + H2O <=> cis-2-Hydroxycinnamate + D-Glucose (R04998, EC 3.2.1.21). Catalysed by beta-glucosidase: LXH13_12915, LXH13_28740, LXH13_00905, LXH13_05975; beta-glucosidase: LXH13_13680, LXH13_15600, LXH13_32350, LXH13_33595, LXH13_01055.

The pathway described above: Biosynthesis of various plant secondary metabolites - Streptomyces spinosirectus
KEGG pathway sspn00999
Class: Metabolism > Biosynthesis of other secondary metabolites
